A KEGG organism pathway
Organism: Drosophila grimshawi (Eukaryotes > Animals > Insects > Diptera)
Genes are placed on KEGG's reference pathway by orthology. The organism may not use every step.

Reaction sequence 1:
1) D-Mannose => D-Mannose 6-phosphate. ATP + D-Mannose <=> ADP + D-Mannose 6-phosphate (R01326, EC 2.7.1.1). Catalysed by hexokinase: 6560456, Hex-t1 (6564329), Hex-t2 (6564330), Hex-A (6565266).
2) D-Mannose 6-phosphate <=> D-Mannose 1-phosphate (R01818, EC 5.4.2.8). Catalysed by phosphomannomutase: Pmm2 (6557088).
3) D-Mannose 1-phosphate => GDP-mannose. GTP + D-Mannose 1-phosphate <=> Diphosphate + GDP-mannose (R00885, EC 2.7.7.13). Catalysed by mannose-1-phosphate guanylyltransferase: Gmppb (6567443), Gmppa (6569158).

Reaction sequence 2:
1) GDP-mannose => GDP-4-dehydro-6-deoxy-D-mannose. GDP-mannose <=> GDP-4-dehydro-6-deoxy-D-mannose + H2O (R00888, EC 4.2.1.47). Catalysed by GDPmannose 4,6-dehydratase: Gmd (6561676).
2) GDP-4-dehydro-6-deoxy-D-mannose => GDP-L-fucose. GDP-L-fucose + NADP+ <=> GDP-4-dehydro-6-deoxy-D-mannose + NADPH + H+ (R05692, EC 1.1.1.271). Catalysed by GDP-L-fucose synthase: Gmer (6560438).

Further reactions:
D-Fructose 6-phosphate <=> D-Mannose 6-phosphate. D-Mannose 6-phosphate <=> D-Fructose 6-phosphate (R00772, EC 5.3.1.8). Catalysed by mannose-6-phosphate isomerase: Mpi (6568394).
D-Fructose => D-Fructose 6-phosphate. ATP + D-Fructose <=> ADP + D-Fructose 6-phosphate (R00760, EC 2.7.1.1). Catalysed by hexokinase: 6560456, Hex-t1, Hex-t2, Hex-A.
D-Fructose 6-phosphate => D-Fructose 1,6-bisphosphate. ATP + D-Fructose 6-phosphate <=> ADP + D-Fructose 1,6-bisphosphate (R00756, EC 2.7.1.11). Catalysed by 6-phosphofructokinase 1: Pfk (6559765).
D-Fructose 1,6-bisphosphate => D-Fructose 6-phosphate. D-Fructose 1,6-bisphosphate + H2O <=> D-Fructose 6-phosphate + Orthophosphate (R00762, EC 3.1.3.11). Catalysed by fructose-1,6-bisphosphatase I: fbp (6567037).
D-Fructose 1,6-bisphosphate <=> D-Glyceraldehyde 3-phosphate. D-Fructose 1,6-bisphosphate <=> Glycerone phosphate + D-Glyceraldehyde 3-phosphate (R01068, EC 4.1.2.13). Catalysed by fructose-bisphosphate aldolase, class I: Ald1 (6563193), 6563319.
D-Glyceraldehyde 3-phosphate <=> Glycerone phosphate (R01015, EC 5.3.1.1). Catalysed by triosephosphate isomerase (TIM): Tpi (6563771).
beta-D-Fructose 2,6-bisphosphate => D-Fructose 6-phosphate. beta-D-Fructose 2,6-bisphosphate + H2O <=> D-Fructose 6-phosphate + Orthophosphate (R00763, EC 3.1.3.46). Catalysed by 6-phosphofructo-2-kinase / fructose-2,6-biphosphatase 2: Pfrx (6569378).
D-Fructose => D-Fructose 1-phosphate. ATP + D-Fructose <=> ADP + D-Fructose 1-phosphate (R00866, EC 2.7.1.3). Catalysed by ketohexokinase: 6557183, 6557818, 6557829.
D-Fructose 1-phosphate <=> Glycerone phosphate + D-Glyceraldehyde (R02568, EC 4.1.2.13). Catalysed by fructose-bisphosphate aldolase, class I: Ald1, 6563319.
D-Sorbitol <=> D-Fructose. D-Sorbitol + NAD+ <=> D-Fructose + NADH + H+ (R00875, EC 1.1.1.14). Catalysed by L-iditol 2-dehydrogenase: Sodh1 (6568406).
D-Sorbitol <=> alpha-D-Glucose. D-Sorbitol + NADP+ <=> alpha-D-Glucose + NADPH + H+ (R01787, EC 1.1.1.21). Catalysed by aldehyde reductase: 6556641, Akr1B (6557866), 6557871, 6557875, 6559822.

Compounds on the reference map, across all species:
D-Fructose 6-phosphate; D-Fructose; GDP-mannose; Glycerone phosphate; D-Glyceraldehyde 3-phosphate; D-Mannose; (S)-Lactate; L-Sorbose; alpha-D-Glucose; D-Mannose 6-phosphate; GDP-L-fucose; D-Fructose 1,6-bisphosphate; Mannitol; (S)-Lactaldehyde; Mannan; L-Rhamnose; D-Glyceraldehyde; D-Mannose 1-phosphate; D-Mannitol 1-phosphate; beta-D-Fructose 2,6-bisphosphate; D-Sorbitol; L-Rhamnulose; GDP-D-mannuronate; L-Fucose; D-Fructose 1-phosphate; Sorbitol 6-phosphate; L-Fuculose 1-phosphate; L-Rhamnulose 1-phosphate; GDP-4-dehydro-6-deoxy-D-mannose; Fructan; D-Allose; L-Fuconate; L-Fuculose; (Alginate)n; L-Rhamnonate; L-Rhamnofuranose; 1,4-beta-D-Mannan; Sorbose 1-phosphate; D-Allose 6-phosphate; GDP-6-deoxy-D-talose; L-Fucose 1-phosphate; L-Rhamnono-1,4-lactone; GDP-6-deoxy-D-mannose; beta-D-Fructose 2-phosphate; 2-Dehydro-3-deoxy-L-fuconate; 2-Dehydro-3-deoxy-L-rhamnonate; (beta-D-Mannuronate)n; Oligouronide with 4-deoxy-alpha-L-erythro-hex-4-enopyranuronosyl group; ADP-mannose; 2-(alpha-D-Mannosyl)-3-phosphoglycerate; 2-O-(alpha-D-Mannosyl)-D-glycerate; L-Fucono-1,5-lactone; D-Allulose 6-phosphate; 2,4-Diketo-3-deoxy-L-fuconate; beta-L-Fucopyranose

The pathway described above: Fructose and mannose metabolism - Drosophila grimshawi
KEGG pathway dgr00051
Class: Metabolism > Carbohydrate metabolism

Modules complete in this genome:
GDP-L-Fuc biosynthesis, GDP-Man => GDP-L-Fuc (M01016)
GDP-Man biosynthesis, Man => GDP-Man (M01015)
GDP-Man biosynthesis, Fru-6P => GDP-Man (M01000)

Related pathways:
Glycolysis / Gluconeogenesis; Galactose metabolism; Ascorbate and aldarate metabolism; N-Glycan biosynthesis; Amino sugar and nucleotide sugar metabolism; Pyruvate metabolism
